Regulon: LOC106301311 targets (part 1 of 2)
Species: Brassica oleracea
Database: PlantRegMap

Genes with the motif in their promoter (2862):
LOC106322441, LOC106330719, LOC106334373, LOC106339420, LOC106329418, LOC106303474, LOC106319160, LOC106342559, LOC106333448, LOC106311589, LOC106318818, LOC106314168, LOC106318689, LOC106343999, LOC106296985, LOC106336196, LOC106331027, LOC106326665, LOC106318697, LOC106328937, LOC106318911, LOC106318924, LOC106328909, LOC106318928, LOC106294473,
LOC106312095, LOC106343813, LOC106318073, LOC106297641, LOC106327041, LOC106303807, LOC106309091, LOC106303591, LOC106342288, LOC106343610, LOC106337141, LOC106343655, LOC106308152, LOC106325258, LOC106325431, LOC106339832, LOC106309928, LOC106335287, LOC106336460, LOC106307344, LOC106295373, LOC106311405, LOC106314114, LOC106342372, LOC106308553,
LOC106311564, LOC106293287, LOC106318372, LOC106317780, LOC106324756, LOC106337024, LOC106342171, LOC106321779, LOC106322765, LOC106332320, LOC106295179, LOC106304388, LOC106327095, LOC106301819, LOC106319492, LOC106339975, LOC106339296, LOC106308525, LOC106309988, LOC106340824, LOC106304993, LOC106327368, LOC106300086, LOC106342952, TRNAD-GUC,
LOC106325251, LOC106305826, LOC106308765, LOC106327180, LOC106302535, LOC106338062, LOC106334660, LOC106334815, LOC106328321, LOC106324382, LOC106307913, LOC106307741, LOC106333378, LOC106336836, LOC106296543, LOC106297772, LOC106322008, LOC106304918, LOC106341687, LOC106313707, LOC106324325, LOC106335000, LOC106338271, LOC106299558, LOC106306851,
LOC106317916, LOC106315681, LOC106312757, LOC106329323, LOC106328936, LOC106330502, LOC106319038, LOC106343954, LOC106330927, LOC106335470, LOC106340802, LOC106292446, LOC106316465, LOC106307212, LOC106318093, LOC106343738, LOC106295142, LOC106298335, LOC106292526, LOC106327792, LOC106294619, LOC106329305, LOC106309630, LOC106316835, LOC106296859,
LOC106311298, LOC106307895, LOC106295301, LOC106334920, LOC106313559, LOC106297265, LOC106307038, LOC106298533, LOC106296653, LOC106334321, LOC106319371, LOC106304073, LOC106301646, LOC106303892, LOC106320160, LOC106337042, LOC106319404, LOC106335535, LOC106310814, LOC106317915, LOC106311743, LOC106315991, LOC106293372, LOC106305873, LOC106341137,
LOC106331349, LOC106343698, LOC106334562, LOC106335115, LOC106299109, LOC106316669, LOC106309337, LOC106325729, LOC106309768, LOC106328270, LOC106329080, LOC106300433, LOC106318512, LOC106303253, LOC106293350, LOC106310080, LOC106312134, LOC106334789, LOC106322684, LOC106304079, LOC106340486, LOC106319597, LOC106311087, LOC106331714, LOC106313487,
LOC106337849, LOC106310828, LOC106320380, LOC106321065, LOC106309931, LOC106336547, LOC106302274, LOC106337450, LOC106332840, LOC106306492, LOC106310709, LOC106326451, LOC106297168, LOC106310737, LOC106311342, LOC106324898, LOC106299983, LOC106311642, LOC106316259, LOC106309611, LOC106334580, LOC106313934, LOC106318567, LOC106331174, LOC106340025,
LOC106309969, LOC106339698, LOC106342603, LOC106325736, LOC106294988, LOC106303622, LOC106327913, LOC106329128, LOC106341557, LOC106332348, LOC106341310, LOC106336683, LOC106306952, LOC106328253, LOC106307707, LOC106311968, LOC106326942, LOC106336797, LOC106312407, LOC106307565, LOC106325686, LOC106308407, LOC106343804, LOC106305856, LOC106325743,
LOC106343178, LOC106327505, LOC106305211, LOC106316971, LOC106295895, LOC106317922, LOC106339841, LOC106296706, LOC106307702, LOC106319312, LOC106307142, LOC106343934, LOC106342285, LOC106302629, LOC106340784, LOC106333048, LOC106322493, LOC106321171, LOC106305722, LOC106325169, LOC106339985, LOC106329623, LOC106333666, LOC106335910, LOC106318429,
LOC106339187, LOC106292715, LOC106336011, LOC106342621, LOC106336073, LOC106339177, LOC106312484, LOC106310101, LOC106333775, LOC106319244, LOC106343760, LOC106295589, LOC106300887, LOC106312439, LOC106327910, LOC106299740, LOC106311844, LOC106333110, LOC106335940, LOC106295625, LOC106316461, LOC106299524, LOC106295567, LOC106333917, LOC106300749,
LOC106312819, LOC106323309, LOC106343121, LOC106331340, LOC106311696, LOC106312276, LOC106300741, LOC106313856, LOC106344942, LOC106296127, LOC106334953, LOC106331397, LOC106328290, LOC106314927, LOC106311764, LOC106335744, LOC106306129, LOC106321161, LOC106301362, LOC106308027, LOC106318021, LOC106335887, LOC106341788, LOC106325952, LOC106302397,
LOC106332936, LOC106293008, LOC106313360, LOC106294391, TRNAI-AAU, LOC106316038, LOC106302761, LOC106308289, LOC106335976, LOC106337827, LOC106316402, LOC106310881, LOC106296146, LOC106307007, TRNAR-CCG, LOC106318791, LOC106310232, LOC106319836, LOC106341430, LOC106319292, LOC106341287, LOC106317759, LOC106329090, LOC106307412, LOC106303726,
LOC106303630, LOC106325868, LOC106319833, LOC106311944, LOC106338682, LOC106342604, LOC106298197, LOC106294574, LOC106293128, LOC106338075, LOC106295676, LOC106319601, LOC106303774, LOC106328745, LOC106340709, LOC106339955, LOC106336391, LOC106324723, LOC106336221, LOC106302224, LOC106293561, LOC106340472, LOC106306694, LOC106299274, LOC106300363,
LOC106314162, LOC106312732, LOC106315648, LOC106302711, LOC106299002, LOC106295661, LOC106325863, LOC106329230, LOC106341726, LOC106293574, LOC106306281, LOC106305728, LOC106293891, LOC106315019, LOC106342544, LOC106295504, LOC106328832, LOC106317378, LOC106324638, LOC106323702, LOC106313673, LOC106294563, LOC106307757, LOC106339147, LOC106306971,
LOC106332360, LOC106342272, LOC106310192, LOC106317946, LOC106321225, LOC106312236, LOC106332744, LOC106326988, LOC106314444, LOC106310981, LOC106316609, LOC106331968, LOC106343328, LOC106309211, LOC106294780, LOC106325049, LOC106341686, LOC106339834, LOC106296431, LOC106327367, LOC106306421, LOC106333670, LOC106315587, LOC106332117, LOC106323610,
LOC106315902, LOC106317179, LOC106319166, LOC106341226, LOC106332144, LOC106305605, LOC106305590, LOC106300447, LOC106342649, LOC106340413, LOC106344089, LOC106299924, LOC106305671, LOC106318712, LOC106341256, LOC106325599, LOC106301179, LOC106320728, LOC106317259, LOC106300566, LOC106303939, LOC106320587, LOC106319823, LOC106300496, LOC106320836,
LOC106310009, LOC106305626, LOC106309457, LOC106344439, LOC106309958, LOC106299127, LOC106343431, LOC106332544, LOC106320112, LOC106302080, LOC106311024, LOC106320508, LOC106344031, LOC106331384, LOC106343005, LOC106293934, LOC106293002, LOC106295572, LOC106299867, LOC106329451, LOC106326990, LOC106302873, LOC106314206, LOC106335553, LOC106312169,
LOC106326183, LOC106294208, LOC106332779, LOC106317998, LOC106296829, LOC106314003, LOC106299821, LOC106312843, LOC106304433, LOC106302558, LOC106307684, LOC106310887, LOC106295327, LOC106332834, LOC106295663, LOC106307546, LOC106309710, LOC106307725, LOC106338798, LOC106331347, LOC106310264, LOC106292923, LOC106314000, LOC106332854, LOC106334536,
LOC106311472, LOC106304224, LOC106337652, LOC106333995, LOC106329963, LOC106315331, LOC106310300, LOC106338272, LOC106299568, LOC106332957, LOC106327440, LOC106318239, LOC106340266, LOC106308760, LOC106316027, LOC106341725, LOC106318100, LOC106304934, LOC106324953, LOC106338414, LOC106301513, LOC106335459, LOC106323102, LOC106335141, LOC106324544,
LOC106341025, LOC106330085, LOC106302897, LOC106335793, LOC106341568, LOC106295077, LOC106293157, LOC106295831, LOC106299272, LOC106326755, LOC106326982, LOC106322818, LOC106313227, LOC106298090, LOC106323073, LOC106298103, LOC106296949, LOC106297131, LOC106294300, LOC106309479, LOC106327307, LOC106344144, LOC106311964, LOC106296417, LOC106307459,
LOC106328436, LOC106326414, LOC106315315, LOC106308133, LOC106311154, LOC106319772, LOC106344133, LOC106305463, LOC106332335, LOC106304665, LOC106343120, LOC106296254, LOC106304628, LOC106340954, LOC106303226, LOC106324619, LOC106312404, LOC106334998, LOC106317338, LOC106330780, LOC106344644, LOC106293696, LOC106343319, LOC106323565, LOC106336792,
LOC106316542, LOC106301039, LOC106300708, LOC106324413, LOC106314078, LOC106318375, LOC106292878, LOC106322958, LOC106326522, LOC106340841, LOC106342365, LOC106303823, LOC106305622, LOC106292926, LOC106329556, LOC106328972, LOC106298311, LOC106344058, LOC106311520, LOC106332322, LOC106343430, LOC106305709, LOC106326532, LOC106309816, LOC106319024,
LOC106300594, LOC106317362, LOC106322939, LOC106317997, LOC106323509, LOC106330751, LOC106293399, LOC106312367, LOC106296392, LOC106315891, LOC106328387, LOC106341267, LOC106296040, LOC106319934, LOC106323562, LOC106298081, LOC106311771, LOC106332253, LOC106309255, LOC106292921, LOC106342352, LOC106335069, LOC106317463, LOC106319846, LOC106344005,
LOC106314147, LOC106333493, LOC106321345, LOC106309917, LOC106309214, LOC106310049, LOC106344019, LOC106318864, LOC106295889, LOC106344848, LOC106307424, LOC106328679, LOC106298370, LOC106335140, LOC106333232, LOC106297024, LOC106345115, LOC106294741, LOC106310345, LOC106305542, LOC106321689, LOC106320995, LOC106320549, LOC106292415, LOC106323377,
LOC106312628, LOC106326600, LOC106325006, LOC106310611, LOC106311157, LOC106331182, LOC106316758, LOC106341736, LOC106332841, LOC106309370, LOC106320712, LOC106326313, LOC106336409, LOC106320172, LOC106337370, LOC106309004, LOC106297175, LOC106313030, LOC106319903, LOC106310890, LOC106319547, LOC106311117, LOC106294971, LOC106329002, LOC106337403,
LOC106339986, LOC106292549, LOC106311628, LOC106299445, LOC106324341, LOC106334588, LOC106332092, LOC106296943, LOC106310130, LOC106322931, LOC106331708, LOC106310096, LOC106334305, LOC106292177, LOC106327960, LOC106295618, LOC106320012, LOC106306687, LOC106328001, LOC106296063, LOC106321043, LOC106300677, LOC106302580, LOC106303394, LOC106309914,
LOC106335701, LOC106308072, LOC106339585, LOC106315197, LOC106306166, LOC106339879, LOC106336452, LOC106326850, LOC106311616, LOC106296453, LOC106340369, LOC106335503, LOC106305864, LOC106324117, LOC106314401, LOC106309771, LOC106314346, LOC106319610, LOC106311814, LOC106324734, LOC106327199, LOC106332662, LOC106295952, LOC106305912, LOC106332182,
LOC106301309, LOC106330047, LOC106310297, LOC106295441, LOC106297984, LOC106331214, LOC106313665, LOC106320188, LOC106309518, LOC106343017, LOC106331034, LOC106323245, LOC106303967, LOC106316740, LOC106311146, LOC106331635, LOC106332341, LOC106311266, LOC106301435, LOC106313437, LOC106339518, LOC106305194, LOC106302146, LOC106341039, LOC106342475,
LOC106317008, LOC106339991, LOC106312784, LOC106321778, LOC106309348, LOC106310686, LOC106312498, LOC106302102, LOC106321085, LOC106340080, LOC106329417, LOC106320067, LOC106308308, LOC106295569, LOC106300659, LOC106295425, LOC106322469, LOC106332224, LOC106333503, LOC106316612, LOC106310970, LOC106301599, LOC106316408, LOC106320416, LOC106342640,
LOC106298527, LOC106318573, LOC106337458, LOC106311951, LOC106296396, LOC106311363, LOC106325440, LOC106328999, LOC106318207, LOC106343391, LOC106315245, LOC106343295, LOC106336580, LOC106312129, LOC106328353, LOC106332058, LOC106330776, LOC106316386, LOC106306822, LOC106316288, LOC106316858, LOC106336965, LOC106332226, LOC106342980, LOC106339424,
LOC106311659, LOC106324220, LOC106344008, LOC106340751, LOC106300845, LOC106334195, LOC106299668, LOC106292597, LOC106331971, LOC106340161, LOC106295553, LOC106326286, LOC106332703, LOC106313517, LOC106311945, LOC106313518, LOC106328660, LOC106315248, rrn5, LOC106338777, LOC106334974, LOC106335653, LOC106300570, LOC106299530, LOC106305668,
LOC106313991, LOC106320181, LOC106306002, LOC106329414, LOC106295170, LOC106326788, LOC106294472, LOC106342972, LOC106293051, LOC106304437, LOC106325714, LOC106319450, LOC106301827, LOC106295497, LOC106339996, LOC106322045, LOC106306028, LOC106330698, LOC106318080, LOC106323823, LOC106339495, LOC106317534, LOC106331923, LOC106320175, LOC106296599,
LOC106293322, LOC106295640, LOC106295166, LOC106304872, LOC106303528, LOC106307000, LOC106332742, LOC106303429, LOC106300717, LOC106308015, LOC106292723, LOC106306910, LOC106341597, LOC106293398, LOC106300213, LOC106293842, LOC106305997, LOC106333613, LOC106300424, LOC106298179, LOC106317856, LOC106339923, LOC106335527, LOC106340560, LOC106293503,
LOC106305396, LOC106336028, LOC106328670, LOC106300838, LOC106339023, LOC106306130, LOC106335631, LOC106326642, LOC106321041, LOC106321439, LOC106323206, LOC106296841, LOC106340361, LOC106329233, LOC106337027, LOC106309562, LOC106300471, LOC106310983, LOC106293044, LOC106308164, LOC106325461, LOC106338806, LOC106341709, LOC106325605, LOC106337881,
LOC106322455, LOC106300827, LOC106318115, LOC106296744, LOC106332968, LOC106312763, LOC106299998, LOC106292979, LOC106341346, LOC106305690, LOC106298369, LOC106295822, LOC106310683, LOC106328283, LOC106324002, LOC106337028, LOC106292650, LOC106311715, LOC106292693, LOC106295139, LOC106322048, LOC106334874, LOC106318769, LOC106312686, LOC106305719,
LOC106307585, LOC106300775, LOC106330633, LOC106307450, LOC106327819, LOC106318872, LOC106306355, LOC106316194, LOC106313960, LOC106335147, LOC106307939, LOC106305698, LOC106321687, LOC106317245, LOC106306627, LOC106336314, LOC106292718, LOC106338089, LOC106302237, LOC106299968, LOC106329299, LOC106300038, LOC106305481, LOC106307888, LOC106305305,
LOC106331195, LOC106343961, LOC106315692, LOC106344769, LOC106339959, LOC106341813, LOC106300439, LOC106335888, LOC106342478, LOC106298447, LOC106339046, LOC106328479, LOC106333620, LOC106334567, LOC106327133, LOC106336334, LOC106337169, LOC106297041, LOC106323496, LOC106316901, LOC106304255, LOC106327150, LOC106333971, LOC106327865, LOC106307669,
LOC106311171, LOC106323345, LOC106328550, TRNAL-UAG, LOC106342172, LOC106329332, LOC106296107, LOC106293586, LOC106307717, LOC106312227, LOC106294936, LOC106327945, LOC106320340, LOC106311085, LOC106314427, LOC106305053, LOC106299755, LOC106293969, LOC106326825, LOC106299708, LOC106312221, TRNAW-CCA, LOC106322590, LOC106343316, LOC106299172,
LOC106343963, LOC106292599, LOC106312769, LOC106338795, LOC106302308, LOC106316563, LOC106343086, LOC106316000, LOC106320562, LOC106342301, LOC106292631, LOC106293266, LOC106304509, LOC106307442, LOC106334941, LOC106312019, LOC106294401, LOC106320972, LOC106331028, LOC106336700, LOC106343938, LOC106339903, LOC106332218, LOC106306337, LOC106298002,
LOC106329091, LOC106304240, LOC106339226, LOC106321543, LOC106331881, LOC106306993, LOC106301747, LOC106297002, LOC106300240, LOC106340387, LOC106345059, LOC106317587, LOC106301623, LOC106328389, LOC106318941, LOC106327294, LOC106322508, LOC106305270, LOC106315225, LOC106327541, LOC106328265, LOC106322551, LOC106329413, LOC106321644, LOC106343523,
LOC106309000, LOC106332064, LOC106334178, LOC106294445, LOC106331236, LOC106318628, LOC106340607, LOC106307688, LOC106312216, LOC106323916, LOC106311071, LOC106328968, LOC106322918, LOC106293416, LOC106298493, LOC106297737, LOC106339889, LOC106299502, LOC106325161, LOC106313415, LOC106330192, LOC106309911, LOC106327580, LOC106335925, LOC106319515,
LOC106335521, LOC106310640, LOC106341823, LOC106299923, LOC106333065, LOC106337191, LOC106292995, LOC106302072, LOC106294262, LOC106293438, LOC106319936, LOC106307472, LOC106303589, LOC106311948, LOC106320959, LOC106319017, LOC106315777, LOC106327550, LOC106301817, LOC106343360, LOC106337390, LOC106307319, LOC106316103, LOC106295788, LOC106338946,
LOC106295935, LOC106336466, LOC106323637, TRNAP-UGG, LOC106330271, LOC106339388, LOC106309628, LOC106314420, LOC106337880, LOC106306506, LOC106343526, LOC106324924, LOC106332402, LOC106337625, LOC106330115, LOC106306514, LOC106332276, LOC106319330, LOC106313966, LOC106344904, LOC106313124, LOC106332262, LOC106313552, LOC106298022, LOC106328300,
LOC106300387, LOC106316151, LOC106328899, LOC106296894, LOC106317405, LOC106293615, LOC106333703, LOC106292958, LOC106307812, LOC106317483, LOC106301507, LOC106297187, LOC106323761, LOC106322007, LOC106339071, LOC106329200, LOC106335667, LOC106313125, LOC106321833, LOC106300452, LOC106295932, TRNAY-GUA, LOC106329787, LOC106342322, LOC106316362,
LOC106321631, LOC106301100, LOC106318006, LOC106302096, LOC106322537, LOC106344348, LOC106329662, LOC106310927, LOC106292775, LOC106336421, LOC106342597, LOC106331697, LOC106303527, LOC106301561, LOC106319141, LOC106293300, LOC106293384, LOC106326584, LOC106305509, LOC106315610, LOC106321678, LOC106309791, LOC106316064, LOC106341365, LOC106318868,
LOC106299053, LOC106308406, LOC106292886, LOC106298262, LOC106298080, LOC106308021, LOC106305901, LOC106293187, LOC106328524, LOC106339645, LOC106310850, LOC106314823, LOC106308322, LOC106316684, LOC106335380, LOC106305865, LOC106327177, LOC106335314, LOC106304958, LOC106316499, LOC106299632, LOC106334490, LOC106315941, LOC106312759, LOC106317408,
LOC106321854, LOC106297184, LOC106322699, LOC106310413, LOC106344473, LOC106339835, LOC106304139, LOC106299595, LOC106330900, LOC106337651, LOC106321009, LOC106336657, LOC106310536, LOC106312815, LOC106344211, LOC106294947, LOC106344295, LOC106308684, LOC106330576, LOC106336584, LOC106339736, LOC106297035, LOC106341328, LOC106311865, LOC106338193,
LOC106296365, LOC106307304, LOC106324193, LOC106326347, LOC106311758, LOC106292681, LOC106312516, LOC106340394, LOC106308209, LOC106327426, LOC106317412, LOC106306722, LOC106308211, LOC106295128, LOC106295528, LOC106336632, LOC106316704, LOC106317133, LOC106331263, LOC106318782, LOC106325280, LOC106334950, LOC106299651, LOC106342016, LOC106321700,
LOC106330191, LOC106311933, LOC106339551, LOC106294980, LOC106307886, LOC106342399, LOC106340287, LOC106298407, LOC106312468, LOC106310167, LOC106341429, LOC106296929, LOC106306615, LOC106322855, LOC106342814, LOC106325401, LOC106333736, LOC106332661, LOC106316739, LOC106333028, LOC106327179, LOC106309515, LOC106328363, LOC106295433, LOC106306856,
LOC106342821, LOC106342497, LOC106323362, LOC106293098, LOC106332555, LOC106325157, LOC106339635, LOC106311156, LOC106329366, LOC106334667, LOC106293876, LOC106341462, LOC106301319, LOC106322896, LOC106324963, LOC106318181, LOC106306000, LOC106324718, LOC106303711, LOC106292966, LOC106315399, LOC106318085, LOC106335751, LOC106298072, LOC106329658,
LOC106297235, LOC106336550, LOC106342049, LOC106317950, LOC106304990, LOC106327525, LOC106332391, LOC106310631, LOC106342085, LOC106341445, LOC106301239, LOC106320563, LOC106328682, LOC106324700, LOC106313724, LOC106332432, LOC106342560, LOC106314510, LOC106306192, LOC106315361, LOC106337586, LOC106313600, LOC106302392, LOC106318245, LOC106326190,
LOC106313694, LOC106332025, LOC106293819, LOC106306022, LOC106299400, LOC106300241, LOC106339075, LOC106327604, LOC106340273, LOC106324425, LOC106311808, LOC106339895, LOC106312388, LOC106322709, LOC106315353, LOC106298626, LOC106317786, LOC106343996, LOC106325213, LOC106338849, LOC106300739, LOC106315979, LOC106316498, LOC106322872, LOC106336061,
LOC106305068, LOC106294515, LOC106310474, LOC106339677, LOC106306880, LOC106329710, LOC106330943, LOC106298780, LOC106337345, LOC106329516, LOC106302424, LOC106342181, LOC106317789, LOC106313815, LOC106344491, LOC106319008, LOC106334308, LOC106332124, LOC106322421, TRNAF-GAA, LOC106292846, LOC106304783, LOC106334212, LOC106301798, LOC106308691,
LOC106333816, LOC106336892, LOC106337337, LOC106322568, LOC106299006, LOC106333178, LOC106294091, LOC106310215, LOC106304951, LOC106311560, LOC106312010, LOC106321035, LOC106336937, LOC106327581, LOC106317716, LOC106311999, LOC106342815, LOC106328779, LOC106302151, LOC106328266, LOC106326466, LOC106301232, LOC106318610, LOC106343878, LOC106316111,
LOC106343517, LOC106312544, LOC106334701, LOC106301101, LOC106318950, LOC106311065, LOC106337135, LOC106317556, LOC106312893, LOC106343675, LOC106295489, LOC106342768, LOC106315531, LOC106340425, LOC106335412, LOC106296882, LOC106329070, LOC106319761, LOC106299372, LOC106329422, LOC106315271, LOC106310220, LOC106335382, LOC106332955, LOC106303514,
LOC106305354, LOC106338741, LOC106333163, LOC106307685, LOC106342846, LOC106324928, LOC106313501, LOC106311843, LOC106321344, LOC106293221, LOC106294101, LOC106312854, LOC106315861, LOC106306613, LOC106311978, LOC106317878, LOC106335564, LOC106306796, LOC106307910, LOC106307039, LOC106342383, LOC106343154, LOC106315060, LOC106309565, LOC106335544,
LOC106313505, TRNAK-UUU, LOC106341896, LOC106294517, LOC106311627, LOC106301859, LOC106335679, LOC106311572, LOC106297771, LOC106329595, LOC106331305, LOC106326287, LOC106333247, LOC106329735, LOC106317417, LOC106341030, LOC106307460, LOC106306960, LOC106337179, LOC106337536, LOC106324578, LOC106317739, LOC106306852, LOC106299000, LOC106311001
